L-serine biosynthesis in Parerythrobacter jejuensis

Class: Amino-acid biosynthesis. Proteins placed by automatic annotation (unreviewed entries).

Sub-pathway: L-serine from 3-phospho-D-glycerate
Step 1 of 3: phosphoglycerate dehydrogenase (EC 1.1.1.95); 2-oxoglutarate reductase (EC 1.1.1.399). Genes: GRI94_07570 (A0A845AQE4)
  (2R)-3-phosphoglycerate + NAD(+) = 3-phosphooxypyruvate + NADH + H(+) [RHEA:12641]
  (R)-2-hydroxyglutarate + NAD(+) = 2-oxoglutarate + NADH + H(+) [RHEA:49612]
Step 2 of 3: phosphoserine transaminase (EC 2.6.1.52). Genes: GRI94_07565 (A0A845AY37)
  O-phospho-L-serine + 2-oxoglutarate = 3-phosphooxypyruvate + L-glutamate [RHEA:14329]
Step 3 of 3: phosphoserine phosphatase (EC 3.1.3.3). Genes: serB (GRI94_10535, A0A845ASX4)
  O-phospho-D-serine + H2O = D-serine + phosphate [RHEA:24873]
  O-phospho-L-serine + H2O = L-serine + phosphate [RHEA:21208]
